A KEGG organism pathway
Organism: Corynebacterium liangguodongii (Prokaryotes > Bacteria > Actinomycetota > Corynebacterium)
Derived from the reference map by orthology, which does not show that the pathway is active here.

Reaction sequence 1 (genes listed for only part of it)
(1) CO2 + D-Ribulose 1,5-bisphosphate => 3-Phospho-D-glycerate. Reaction R00024. No gene is listed for this step.
(2) 3-Phospho-D-glycerate => 3-Phospho-D-glyceroyl phosphate. ATP + 3-Phospho-D-glycerate <=> ADP + 3-Phospho-D-glyceroyl phosphate (R01512, EC 2.7.2.3). Catalysed by phosphoglycerate kinase: pgk (C3E79_05835).
(3) 3-Phospho-D-glyceroyl phosphate => D-Glyceraldehyde 3-phosphate. D-Glyceraldehyde 3-phosphate + Orthophosphate + NAD+ <=> 3-Phospho-D-glyceroyl phosphate + NADH + H+ (R01061, EC 1.2.1.12). Catalysed by glyceraldehyde 3-phosphate dehydrogenase (phosphorylating): C3E79_03685, gap (C3E79_05840).
(4) D-Glyceraldehyde 3-phosphate <=> Glycerone phosphate (R01015, EC 5.3.1.1). Catalysed by triosephosphate isomerase (TIM): C3E79_05830.
(5) D-Glyceraldehyde 3-phosphate + Glycerone phosphate => D-Fructose 1,6-bisphosphate. D-Fructose 1,6-bisphosphate <=> Glycerone phosphate + D-Glyceraldehyde 3-phosphate (R01068, EC 4.1.2.13). Catalysed by fructose-bisphosphate aldolase, class II: C3E79_01405, C3E79_09705.
(6) D-Fructose 1,6-bisphosphate => D-Fructose 6-phosphate. D-Fructose 1,6-bisphosphate + H2O <=> D-Fructose 6-phosphate + Orthophosphate (R00762, EC 3.1.3.11). Catalysed by fructose-1,6-bisphosphatase II: glpX (C3E79_03925).
(7) D-Fructose 6-phosphate + D-Glyceraldehyde 3-phosphate <=> D-Erythrose 4-phosphate + D-Xylulose 5-phosphate (R01067, EC 2.2.1.1). Catalysed by transketolase: C3E79_05800.
(8) D-Erythrose 4-phosphate + Glycerone phosphate => Sedoheptulose 1,7-bisphosphate. Sedoheptulose 1,7-bisphosphate <=> Glycerone phosphate + D-Erythrose 4-phosphate (R01829, EC 4.1.2.13). Catalysed by fructose-bisphosphate aldolase, class II: C3E79_01405, C3E79_09705.
(9) From the product of step 7: D-Erythrose 4-phosphate + D-Fructose 6-phosphate => Sedoheptulose 7-phosphate + D-Glyceraldehyde 3-phosphate. Sedoheptulose 7-phosphate + D-Glyceraldehyde 3-phosphate <=> D-Erythrose 4-phosphate + D-Fructose 6-phosphate (R08575, EC 2.2.1.2). Catalysed by transaldolase: tal (C3E79_05805).
(10) From the product of step 8: Sedoheptulose 1,7-bisphosphate => Sedoheptulose 7-phosphate. Reaction R01845. No gene is listed for this step.
(11) Sedoheptulose 7-phosphate + D-Glyceraldehyde 3-phosphate <=> D-Ribose 5-phosphate + D-Xylulose 5-phosphate (R01641, EC 2.2.1.1). Catalysed by transketolase: C3E79_05800.
(12) D-Ribose 5-phosphate <=> D-Ribulose 5-phosphate (R01056, EC 5.3.1.6). Catalysed by ribose 5-phosphate isomerase B: C3E79_08635.
(13) From the product of step 11: D-Xylulose 5-phosphate => D-Ribulose 5-phosphate. D-Ribulose 5-phosphate <=> D-Xylulose 5-phosphate (R01529, EC 5.1.3.1). Catalysed by ribulose-phosphate 3-epimerase: rpe (C3E79_05890).
(14) D-Ribulose 5-phosphate => D-Ribulose 1,5-bisphosphate. Reaction R01523. No gene is listed for this step.

Further reactions
  Oxaloacetate => (S)-Malate. (S)-Malate + NAD+ <=> Oxaloacetate + NADH + H+ (R00342, EC 1.1.1.37). Catalysed by malate dehydrogenase: C3E79_08535.

The pathway described above: Carbon fixation in photosynthetic organisms - Corynebacterium liangguodongii
KEGG pathway clia00710
Class: Metabolism > Energy metabolism
